A KEGG organism pathway
Organism: Castor canadensis (American beaver) (Eukaryotes > Animals > Mammals > Rodents)
Genes are placed on KEGG's reference pathway by orthology. The organism may not use every step.

Reaction sequence 1
Step 1: Tetrahydrofolate <=> 5,10-Methylenetetrahydrofolate. 5,10-Methylenetetrahydrofolate + Glycine + H2O <=> Tetrahydrofolate + L-Serine (R00945, EC 2.1.2.1). Catalysed by glycine hydroxymethyltransferase: Shmt2 (109686066), Shmt1 (109688189).
Step 2: 5,10-Methylenetetrahydrofolate <=> 5,10-Methenyltetrahydrofolate. 5,10-Methylenetetrahydrofolate + NADP+ <=> 5,10-Methenyltetrahydrofolate + NADPH (R01220, EC 1.5.1.5). Catalysed by methylenetetrahydrofolate dehydrogenase (NADP+) / methenyltetrahydrofolate cyclohydrolase / formyltetrahydrofolate synthetase: Mthfd1 (109691124). Alternatively: 5,10-Methylenetetrahydrofolate + NAD+ <=> 5,10-Methenyltetrahydrofolate + NADH (R01218, EC 1.5.1.15). Catalysed by methylenetetrahydrofolate dehydrogenase(NAD+) / 5,10-methenyltetrahydrofolate cyclohydrolase: Mthfd2l (109681115), Mthfd2 (109688133).
Step 3: 5,10-Methenyltetrahydrofolate <=> 10-Formyltetrahydrofolate. 5,10-Methenyltetrahydrofolate + H2O <=> 10-Formyltetrahydrofolate + H+ (R01655, EC 3.5.4.9). Catalysed by methylenetetrahydrofolate dehydrogenase (NADP+) / methenyltetrahydrofolate cyclohydrolase / formyltetrahydrofolate synthetase: Mthfd1; methylenetetrahydrofolate dehydrogenase(NAD+) / 5,10-methenyltetrahydrofolate cyclohydrolase: Mthfd2l, Mthfd2.
Step 4: 10-Formyltetrahydrofolate <=> Tetrahydrofolate. Tetrahydrofolate + Formate + ATP <=> ADP + Orthophosphate + 10-Formyltetrahydrofolate (R00943, EC 6.3.4.3). Catalysed by methylenetetrahydrofolate dehydrogenase (NADP+) / methenyltetrahydrofolate cyclohydrolase / formyltetrahydrofolate synthetase: Mthfd1; monofunctional C1-tetrahydrofolate synthase, mitochondrial: Mthfd1l (109694193).

Reaction sequence 2
Step 1: L-Methionine => S-Adenosyl-L-methionine. Orthophosphate + Diphosphate + S-Adenosyl-L-methionine <=> ATP + L-Methionine + H2O (R00177, EC 2.5.1.6). Catalysed by S-adenosylmethionine synthetase: Mat1a (109678069), Mat2a (109686178), Mat2b (109699090).
Step 2: S-Adenosyl-L-methionine => S-Adenosyl-L-homocysteine. S-Adenosyl-L-methionine + DNA cytosine <=> S-Adenosyl-L-homocysteine + 5-Methylcytosine in DNA (R04858, EC 2.1.1.37). Catalysed by DNA (cytosine-5)-methyltransferase 3: Dnmt3a (109685692).
Step 3: S-Adenosyl-L-homocysteine => L-Homocysteine. S-Adenosyl-L-homocysteine + H2O <=> Adenosine + L-Homocysteine (R00192, EC 3.13.2.1). Catalysed by adenosylhomocysteinase: Ahcyl2 (109684071), Ahcy (109690768), Ahcyl1 (109694798).
Step 4: L-Serine + L-Homocysteine => L-Cystathionine. L-Serine + L-Homocysteine <=> L-Cystathionine + H2O (R01290, EC 4.2.1.22). Catalysed by cystathionine beta-synthase: Cbs (109675930).

Reaction sequence 3
Step 1: Choline => Betaine aldehyde. Choline + Acceptor <=> Betaine aldehyde + Reduced acceptor (R01025, EC 1.1.99.1). Catalysed by choline dehydrogenase: Chdh (109674815).
Step 2: Betaine aldehyde => Betaine. Betaine aldehyde + NAD+ + H2O <=> Betaine + NADH + 2 H+ (R02565, EC 1.2.1.8). Catalysed by aldehyde dehydrogenase family 7 member A1: Aldh7a1 (109699996). Alternatively: Betaine aldehyde + NADP+ + H2O <=> Betaine + NADPH + 2 H+ (R02566, EC 1.2.1.8). Catalysed by aldehyde dehydrogenase family 7 member A1: Aldh7a1.

Reaction sequence 4
Step 1: Betaine => N,N-Dimethylglycine. Betaine + L-Homocysteine <=> N,N-Dimethylglycine + L-Methionine (R02821, EC 2.1.1.5). Catalysed by betaine-homocysteine S-methyltransferase: Bhmt (109675223).
Step 2: N,N-Dimethylglycine => Sarcosine. N,N-Dimethylglycine + Tetrahydrofolate + Electron-transferring flavoprotein <=> Sarcosine + 5,10-Methylenetetrahydrofolate + Reduced electron-transferring flavoprotein (R01565, EC 1.5.8.4). Catalysed by dimethylglycine dehydrogenase: Dmgdh (109675254).
Step 3: Sarcosine => Glycine. Sarcosine + Tetrahydrofolate + Electron-transferring flavoprotein <=> Glycine + 5,10-Methylenetetrahydrofolate + Reduced electron-transferring flavoprotein (R00611, EC 1.5.8.3). Catalysed by sarcosine dehydrogenase: Sardh (109695047).

Further reactions
* L-Cystathionine => L-Cysteine. L-Cystathionine + H2O <=> L-Cysteine + Ammonia + 2-Oxobutanoate (R01001, EC 4.4.1.1). Catalysed by cystathionine gamma-lyase: 109676172, 109680922, Cth (109696950).
* 5-Methyltetrahydrofolate <=> Tetrahydrofolate. 5-Methyltetrahydrofolate + L-Homocysteine <=> Tetrahydrofolate + L-Methionine (R00946, EC 2.1.1.13). Catalysed by 5-methyltetrahydrofolate--homocysteine methyltransferase: Mtr (109682326).
* Tetrahydrofolate <=> 5,10-Methylenetetrahydrofolate. [Protein]-S8-aminomethyldihydrolipoyllysine + Tetrahydrofolate <=> Dihydrolipoylprotein + 5,10-Methylenetetrahydrofolate + Ammonia (R04125, EC 2.1.2.10). Catalysed by glycine cleavage system T protein (aminomethyltransferase): Amt (109692706).
* 5,10-Methylenetetrahydrofolate => 5-Methyltetrahydrofolate. 5-Methyltetrahydrofolate + NADP+ <=> 5,10-Methylenetetrahydrofolate + NADPH + H+ (R01224, EC 1.5.1.53). Catalysed by methylenetetrahydrofolate reductase (NADPH): Mthfr (109697792).
* 5,10-Methylenetetrahydrofolate <=> Dihydrofolate. dUMP + 5,10-Methylenetetrahydrofolate <=> Dihydrofolate + dTMP (R02101, EC 2.1.1.45). Catalysed by thymidylate synthase: Tyms (109700855).
* Dihydrofolate <=> Tetrahydrofolate. Tetrahydrofolate + NAD+ <=> Dihydrofolate + NADH + H+ (R00936, EC 1.5.1.3). Catalysed by dihydrofolate reductase: Dhfr (109688112).
* Dihydrofolate <=> Tetrahydrofolate. Tetrahydrofolate + NADP+ <=> Dihydrofolate + NADPH + H+ (R00939, EC 1.5.1.3). Catalysed by dihydrofolate reductase: Dhfr.
* 5,10-Methenyltetrahydrofolate => Folinic acid. Folinic acid <=> 5,10-Methenyltetrahydrofolate + H2O (R02300, EC 2.1.2.10). Catalysed by glycine cleavage system T protein (aminomethyltransferase): Amt.
* Folinic acid => 5,10-Methenyltetrahydrofolate. ATP + Folinic acid + H+ <=> ADP + Orthophosphate + 5,10-Methenyltetrahydrofolate (R02301, EC 6.3.3.2). Catalysed by 5-formyltetrahydrofolate cyclo-ligase: Mthfs (109697008).
* 5,10-Methenyltetrahydrofolate <=> 5-Formiminotetrahydrofolate. 5-Formiminotetrahydrofolate + H+ <=> 5,10-Methenyltetrahydrofolate + Ammonia (R02302, EC 4.3.1.4). Catalysed by glutamate formiminotransferase / formiminotetrahydrofolate cyclodeaminase: Ftcd (109695887).
* 5-Formiminotetrahydrofolate <=> Tetrahydrofolate. 5-Formiminotetrahydrofolate + L-Glutamate <=> Tetrahydrofolate + N-Formimino-L-glutamate (R02287, EC 2.1.2.5). Catalysed by glutamate formiminotransferase / formiminotetrahydrofolate cyclodeaminase: Ftcd.
* Folinic acid => Tetrahydrofolate. Folinic acid + L-Glutamate <=> Tetrahydrofolate + N-Formyl-L-glutamate (R03189, EC 2.1.2.5). Catalysed by glutamate formiminotransferase / formiminotetrahydrofolate cyclodeaminase: Ftcd.
* 10-Formyltetrahydrofolate => Tetrahydrofolate. 10-Formyltetrahydrofolate + NADP+ + H2O <=> Tetrahydrofolate + CO2 + NADPH + H+ (R00941, EC 1.5.1.6). Catalysed by formyltetrahydrofolate dehydrogenase: Aldh1l1 (109681401), Aldh1l2 (109685514).
* 10-Formyltetrahydrofolate <=> Tetrahydrofolate. 10-Formyltetrahydrofolate + 1-(5'-Phosphoribosyl)-5-amino-4-imidazolecarboxamide <=> Tetrahydrofolate + 1-(5'-Phosphoribosyl)-5-formamido-4-imidazolecarboxamide (R04560, EC 2.1.2.3). Catalysed by phosphoribosylaminoimidazolecarboxamide formyltransferase / IMP cyclohydrolase: Atic (109697805).
* Glycine + S-Adenosyl-L-methionine => Sarcosine + S-Adenosyl-L-homocysteine. S-Adenosyl-L-methionine + Glycine <=> S-Adenosyl-L-homocysteine + Sarcosine (R00367, EC 2.1.1.20). Catalysed by glycine N-methyltransferase: Gnmt (109682081).
* L-Homocysteine => L-Methionine. S-Methyl-L-methionine + L-Homocysteine <=> 2 L-Methionine (R11063, EC 2.1.1.10). Catalysed by homocysteine S-methyltransferase: Bhmt2 (109675244).
* Folate => Tetrahydrofolate. Tetrahydrofolate + 2 NAD+ <=> Folate + 2 NADH + 2 H+ (R00937, EC 1.5.1.3). Catalysed by dihydrofolate reductase: Dhfr.
* Folate => Tetrahydrofolate. Tetrahydrofolate + 2 NADP+ <=> Folate + 2 NADPH + 2 H+ (R00940, EC 1.5.1.3). Catalysed by dihydrofolate reductase: Dhfr.
* Folate <=> Dihydrofolate. Dihydrofolate + NAD+ <=> Folate + NADH + H+ (R02235, EC 1.5.1.3). Catalysed by dihydrofolate reductase: Dhfr.
* Folate <=> Dihydrofolate. Dihydrofolate + NADP+ <=> Folate + NADPH + H+ (R02236, EC 1.5.1.3). Catalysed by dihydrofolate reductase: Dhfr.

Other genes on the map
* Gldc (109677636): glycine dehydrogenase (decarboxylating), mitochondrial [K00281; EC 1.4.4.2]
* Dld (109690110): dihydrolipoyl dehydrogenase, mitochondrial [K00382; EC 1.8.1.4]
* 109677041: glycine cleavage system H protein, mitochondrial-like [K02437]
* Gcsh (109690790): glycine cleavage system H protein, mitochondrial [K02437]

Name of this pathway: One carbon pool by folate - Castor canadensis (American beaver)
KEGG pathway ccan00670
Class: Metabolism > Metabolism of cofactors and vitamins

Modules complete in this genome
* Methionine degradation (M00035)
* C1-unit interconversion, eukaryotes (M00141)
* Cysteine biosynthesis, homocysteine + serine => cysteine (M00338)
* Betaine biosynthesis, choline => betaine (M00555)
* Glycine cleavage system (M00621)
* Betaine metabolism, animals, betaine => glycine (M00974)
